EMBL GEMs Lactobacillus equigenerosi DSM 18793 JCM 14505, a genome-scale metabolic model of Lactobacillus equigenerosi DSM 18793 JCM 14505: subsystems with one or two reactions
The model file names no subsystems; reactions are grouped by the subsystem or pathway that their identifiers have in BiGG, VMH, KEGG or MetaCyc, so a group may be only a fragment of its pathway.

PHAs Metabolism
1. 3 Hydroxyacyl ACPCoA Transacylase (3HAACOAT60)
   (R)-3-Hydroxyhexanoyl-[acyl-carrier protein] + Coenzyme A <-> Acyl carrier protein + (R)-Hydroxyhexanoyl-CoA  (cytosol)
2. 3R  3 Hydroxyacyl CoANADP oxidoreductase (RHACOAR60), EC 1.1.1.36
   3-Oxohexanoyl-CoA + H+ + Nicotinamide adenine dinucleotide phosphate - reduced <-> Nicotinamide adenine dinucleotide phosphate + (R)-Hydroxyhexanoyl-CoA  (cytosol)

Aromatic Compounds Degradation, B Ketoadipate pathway
1. 3-oxoadipate CoA-transferase (3OADPCOAT), EC 2.8.3.6
   Succinyl-CoA + 3-Oxoadipate -> 3-Oxoadipyl-CoA + Succinate  (cytosol)

Benzoate degradation
1. 3-oxoadipyl-CoA thiolase (3OXCOAT), EC 2.3.1.174
   Coenzyme A + 3-Oxoadipyl-CoA -> Acetyl-CoA + Succinyl-CoA  (cytosol)
   Genes: WP_054653432.1

Transport, Outer Membrane
1. 3OXOADPt LPAREN ex RPAREN (3OXOADPt_ex)
   3-Oxoadipate [extracellular space] <-> 3-Oxoadipate [periplasm]

Pyruvate Met
1. Acylphosphatase (2) (ACYP_2), EC 3.6.1.7
   Acetyl phosphate + H2O -> Acetate + H+ + Phosphate  (cytosol)
   Genes: WP_054653130.1

Nucleotides and nucleic acids
1. Deoxycytidine kinase (ADADir), EC 2.7.1.145, 2.7.1.213, 2.7.1.74
   ATP + Deoxycytidine -> ADP + DCMP + H+  (cytosol)
   Genes: WP_054652135.1

Nucleotide Metabolism
1. Adenylate kinase (Inorganic triphosphate) (ADK2), EC 2.7.4.3
   AMP + Inorganic triphosphate <-> ADP + Diphosphate  (cytosol)
   Genes: WP_054652443.1
2. CTP synthase  NH3 (CTPS1), EC 6.3.4.2
   ATP + Ammonium + UTP -> ADP + CTP + 2 H+ + Phosphate  (cytosol)
   Genes: WP_054653376.1

Nucleotides
1. Adenylate kinase (d form) (ADKd)
   DAMP + DATP <-> 2 DADP  (cytosol)
   Genes: WP_054652443.1
2. Adenylate kinase (CYTK2_1)
   CTP + DCMP <-> CDP + DCDP  (cytosol)

IMP Biosynthesis
1. Phosphoribosylaminoimidazole carboxylase (AIRCr), EC 4.1.1.21
   5-amino-1-(5-phospho-D-ribosyl)imidazole + CO2 <-> 5-amino-1-(5-phospho-D-ribosyl)imidazole-4-carboxylate + H+  (cytosol)

Stickland Reaction
1. D-alanine transaminase (ALATA_D), EC 2.6.1.21
   2-Oxoglutarate + D-Alanine <-> D-Glutamate + Pyruvate  (cytosol)

Redox Metabolism
1. Aldehyde dehydrogenase  formaldehyde  NAD (ALDD1), EC 1.2.1.46
   Formaldehyde + H2O + Nicotinamide adenine dinucleotide -> Formate + 2 H+ + Nicotinamide adenine dinucleotide - reduced  (cytosol)
   Genes: WP_054652193.1

beta-Alanine metabolism
1. B alanine pyruvate aminotransferase (APATr), EC 2.6.1.18
   Beta-Alanine + Pyruvate <-> L-Alanine + Malonate semialdehyde  (cytosol)

Sulfur metabolism
1. Adenosine 5'-phosphosulfate reductase; (APSR), EC 1.8.4.10
   Adenosine 5'-phosphosulfate + Reduced thioredoxin -> AMP + 2 H+ + Sulfite + Oxidized thioredoxin  (cytosol)

Carbohydrates and related molecules
1. Arabinose reductase (ARABRr), EC 1.1.1.2, 1.1.1.21
   L-Arabinose + H+ + Nicotinamide adenine dinucleotide phosphate - reduced <-> Nicotinamide adenine dinucleotide phosphate + L Arabinitol  (cytosol)
   Genes: WP_054652579.1
2. Gluconokinase (GNKr), EC 2.7.1.12
   ATP + D Gluconate -> 6-Phospho-D-gluconate + ADP + H+  (cytosol)

ARG transport
1. Arginine/ornithine antiporter (ARGORNt7)
   Ornithine [cytosol] + L-Arginine [extracellular space] <-> L-Arginine [cytosol] + Ornithine [extracellular space]
   Genes: WP_054652514.1

Aromatic Compound degradation
1. Benzoate CoA ligase (BCOALIG), EC 6.2.1.25
   ATP + Coenzyme A + 4 H+ + Benzoate -> AMP + Diphosphate + Benzoyl-CoA  (cytosol)
2. Benzoylsuccinyl-CoA thiolase (BSCT)
   Coenzyme A + 4 H+ + O-Succinylbenzoyl-CoA <-> Succinyl-CoA + Benzoyl-CoA  (cytosol)

Fatty acid synthesis
1. Fatty acid biosynthesis (n-C10:0) (C100SN)
   Acetoacetyl-ACP + 11 H+ + 3 Malonyl-[acyl-carrier protein] + 8 Nicotinamide adenine dinucleotide phosphate - reduced -> 3 Acyl carrier protein + 3 CO2 + Decanoyl-ACP (n-C10:0ACP) + 4 H2O + 8 Nicotinamide adenine dinucleotide phosphate  (cytosol)
2. Fatty acid biosynthesis (n-C20:0) (FASC200ACP)
   3 H+ + Malonyl-[acyl-carrier protein] + 2 Nicotinamide adenine dinucleotide phosphate - reduced + Octadecanoyl-ACP (n-C18:0ACP) -> Acyl carrier protein + CO2 + H2O + 2 Nicotinamide adenine dinucleotide phosphate + Eicosanoyl-ACP (n-C20:0)  (cytosol)

Nitrogen metabolism
1. Carbamate kinase (CBMKr), EC 2.7.2.2
   ATP + CO2 + Ammonium <-> ADP + Carbamoyl phosphate + 2 H+  (cytosol)
   Genes: WP_054652518.1

Lipid & Cell Wall Metabolism
1. CDP-Diacylglycerol pyrophostatase (Saureus) (CDAPPA_SA)
   H2O + 0.02 CDPdiacylglycerol (Saureus) -> CMP + 2 H+ + 0.02 Phosphatidate (Saureus)  (cytosol)
2. CDP-Diacylglycerol synthetase (Saureus) (DASYN_SA)
   CTP + H+ + 0.02 Phosphatidate (Saureus) <-> Diphosphate + 0.02 CDPdiacylglycerol (Saureus)  (cytosol)
   Genes: WP_054653902.1

Secondary transporters
1. Chorismate transport inout via proton symport (CHORt2)
   H+ [extracellular space] + Chorismate [extracellular space] <-> Chorismate [cytosol] + H+ [cytosol]

Purine metabolism
1. Deoxyadenosine kinase (DADNK), EC 2.7.1.76
   ATP + Deoxyadenosine -> ADP + DAMP + H+  (cytosol)
   Genes: WP_054652135.1
2. Nucleoside diphosphate kinase  ATPIDP (NDPK9), EC 2.7.4.6
   ATP + IDP -> ADP + ITP  (cytosol)

Glycerolipid metabolism
1. Dihydroxyacetone kinase (DHAK), EC 2.7.1.29
   ATP + Dihydroxyacetone -> ADP + Dihydroxyacetone phosphate + H+  (cytosol)
   Genes: WP_054652699.1

Polyprenyl Metabolism
1. Decaprenyl synthase (DPPS), EC 2.5.1.91
   Farnesyl diphosphate + 7 Isopentenyl diphosphate -> 7 Diphosphate + All trans Decaprenyl diphosphate  (cytosol)
2. Undecaprenyl-diphosphate synthase (UDPDPS)
   Isopentenyl diphosphate + All trans Decaprenyl diphosphate -> Diphosphate + Undecaprenyl diphosphate  (cytosol)
   Genes: WP_054653900.1

Phosphate and sulfur
1. FmnRD dependent monooxygenase  methanesulfonate (FDMO_1)
   Methanesulfonate + O2 + Flavin mononucleotide reduced -> Formaldehyde + FMN + H+ + H2O + Sulfite  (cytosol)

Membrane bioenergetics
1. FMN reductase  NADPH dependent (FMNRy)
   FMN + H+ + Nicotinamide adenine dinucleotide phosphate - reduced -> Nicotinamide adenine dinucleotide phosphate + Flavin mononucleotide reduced  (cytosol)
   Genes: WP_054652834.1

Galactose metabolism
1. Galactose 1 phosphate uridylyltransferase (GALT), EC 2.7.7.64
   Alpha-D-Galactose 1-phosphate + H+ + UTP <-> Diphosphate + UDPgalactose  (cytosol)
   Genes: WP_054652275.1
2. Raffinose galactohydrolase (RAFGH), EC 3.2.1.22
   H2O + Raffinose -> D-Galactose + Sucrose  (cytosol)
   Genes: WP_054652273.1

Glycine, serine and threonine metabolism
1. Glycine-cleavage complex (GCCa), EC 1.4.4.2
   Glycine + H+ + Lipoylprotein -> CO2 + S Aminomethyldihydrolipoylprotein  (cytosol)

One carbon pool by folate
1. Glycine cleavage complex (GCCb), EC 2.1.2.10
   5,6,7,8-Tetrahydrofolate + S Aminomethyldihydrolipoylprotein -> 5,10-Methylenetetrahydrofolate + Ammonium + Dihydrolipolprotein  (cytosol)

Glutamate metabolism
1. Glutamine synthetase (GLNS), EC 6.3.1.2
   ATP + L-Glutamate + Ammonium -> ADP + L-Glutamine + H+ + Phosphate  (cytosol)
   Genes: WP_054653155.1

Glyoxylate and dicarboxylate metabolism
1. Glycine oxidase (GLYO1), EC 1.4.3.19, 1.4.3.3
   Glycine + H2O + O2 -> Glyoxylate + Hydrogen peroxide + Ammonium  (cytosol)
2. Glyoxylate dehydrogenase (GLXO3r), EC 1.2.3.5
   Glyoxylate + H2O + O2 -> H+ + Hydrogen peroxide + Oxalate  (cytosol)

Glycine and Serine Metabolism
1. Glycerate kinase (GLYCK2), EC 2.7.1.31
   ATP + (R)-Glycerate -> D-Glycerate 2-phosphate + ADP + H+  (cytosol)
2. Phosphoserine phosphatase (L-serine) (PSP_L), EC 3.1.3.3
   H2O + O-Phospho-L-serine -> Phosphate + L-Serine  (cytosol)
   Genes: WP_054652311.1

Methylglyoxal Metabolism
1. Methylglyoxal synthase (MGSA), EC 4.2.3.3
   Dihydroxyacetone phosphate -> Methylglyoxal + Phosphate  (cytosol)
   Genes: WP_054652422.1 (can also be spontaneous)
2. Glyoxalase III (GLYOX3), EC 4.2.1.130
   H2O + Methylglyoxal -> H+ + D-Lactate  (cytosol)

Putative Transporters
1. 3-hydroxycinnamic acid transport via proton symport, reversible (HCINNMt2r)
   3-hydroxycinnamic acid [extracellular space] + H+ [extracellular space] <-> 3-hydroxycinnamic acid [cytosol] + H+ [cytosol]

ATP-driven transport
1. L-lysine transport via ABC system (LYSabc), EC 3.6.3.21
   ATP [cytosol] + H2O [cytosol] + L-Lysine [extracellular space] -> ADP [cytosol] + H+ [cytosol] + L-Lysine [cytosol] + Phosphate [cytosol]
   Genes: WP_054652543.1

Starch and sucrose metabolism
1. Alpha glucosidase (MALT), EC 3.2.1.20
   H2O + Maltose -> 2 D-Glucose  (cytosol)
   Genes: WP_054653354.1

Anaplerotic Reactions
1. Malic enzyme (NAD) (ME1), EC 1.1.1.39
   L-Malate + Nicotinamide adenine dinucleotide -> CO2 + Nicotinamide adenine dinucleotide - reduced + Pyruvate  (cytosol)
   Genes: WP_054652607.1
2. Malic enzyme (NADP) (ME2), EC 1.1.1.40
   L-Malate + Nicotinamide adenine dinucleotide phosphate -> CO2 + Nicotinamide adenine dinucleotide phosphate - reduced + Pyruvate  (cytosol)
   Genes: WP_054652607.1

Inositol Metabolism
1. Methylmalonate-semialdehyde dehydrogenase (malonic semialdehyde) (MMSAD3), EC 1.2.1.27
   Coenzyme A + Malonate semialdehyde + Nicotinamide adenine dinucleotide -> Acetyl-CoA + CO2 + Nicotinamide adenine dinucleotide - reduced  (cytosol)

Mannitol Metabolism
1. Mannitol dehydrogenase (fructose) (MNLDH2), EC 1.1.1.67
   Nicotinamide adenine dinucleotide + D-Mannitol -> D-Fructose + H+ + Nicotinamide adenine dinucleotide - reduced  (cytosol)
   Genes: WP_054652299.1
2. Mannitol dehydrogenase (MNLDHr), EC 1.1.1.255
   Nicotinamide adenine dinucleotide + D-Mannitol <-> H+ + D-Mannose + Nicotinamide adenine dinucleotide - reduced  (cytosol)
   Genes: WP_054652299.1

Energy Metabolism
1. NAD:FAD oxidoreductase (NADFADOR)
   Flavin adenine dinucleotide reduced + 2 Nicotinamide adenine dinucleotide + Ferredoxin (reduced form 4:2) <-> Flavin adenine dinucleotide oxidized + 2 Nicotinamide adenine dinucleotide - reduced + Ferredoxin (oxidized form 4:2)  (cytosol)

NAD Metabolism
1. Nicotinate-mononucleotide adenylyltransferase (NADS2), EC 6.3.5.1
   ATP + Deamino-NAD+ + L-Glutamine + H2O -> AMP + L-Glutamate + H+ + Nicotinamide adenine dinucleotide + Diphosphate  (cytosol)

Biomass and maintenance functions
1. Nucleoside-triphosphatase (ATP) (NTP1), EC 3.6.4.9
   ATP + H2O -> ADP + H+ + Phosphate  (cytosol)
   Genes: WP_054652923.1 or WP_054653388.1
2. ATP maintenance requirement (ATPM), EC 3.6.1.15, 3.6.1.3, 3.6.1.5
   ATP + H2O -> ADP + H+ + Phosphate  (cytosol)
   Genes: none (spontaneous)

Gluconeogenesis
1. Pyruvate dehydrogenase (lipoamide) (PDHa), EC 1.2.4.1
   H+ + Pyruvate + Lipoamide -> CO2 + S-Acetyldihydrolipoamide  (cytosol)
   Genes: WP_054653342.1
2. Pyruvate dehydrogenase (dihydrolipoamide) reversible (PDHbr), EC 2.3.1.12
   Coenzyme A + S-Acetyldihydrolipoamide <-> Acetyl-CoA + Dihydrolipoamide  (cytosol)

TCA cycle
1. Pyruvate dehydrogenase (dihydrolipoamide dehydrogenase) reversible (PDHcr), EC 1.8.1.4
   Nicotinamide adenine dinucleotide + Dihydrolipoamide -> H+ + Nicotinamide adenine dinucleotide - reduced + Lipoamide  (cytosol)
   Genes: WP_054653342.1 or WP_054653624.1

Amino Acid Metabolism
1. Pyridoxal-5-phosphate synthase (PLPS)
   Glyceraldehyde 3-phosphate + L-Glutamine + Alpha-D-Ribose 5-phosphate -> L-Glutamate + H+ + 3 H2O + Phosphate + Pyridoxal 5'-phosphate  (cytosol)

Propanoate metabolism
1. Propionyl-CoA carboxylase (PPCOAC), EC 6.4.1.3
   ATP + Bicarbonate + Propanoyl-CoA -> ADP + H+ + (S)-Methylmalonyl-CoA + Phosphate  (cytosol)

Respiration
1. Polyphosphate kinase (PPK2r)
   ATP + Diphosphate -> ADP + Inorganic triphosphate  (cytosol)

CoA Biosynthesis
1. 4'-Phosphopantothenate:L-cysteine ligase (PPNCL3), EC 6.3.2.5
   D-4'-Phosphopantothenate + ATP + L-Cysteine -> N-((R)-4-Phosphopantothenoyl)-L-cysteine + AMP + H+ + Diphosphate  (cytosol)

Histidine metabolism
1. Phosphoribosylpyrophosphate synthetase (PRPPS), EC 2.7.6.1
   ATP + Alpha-D-Ribose 5-phosphate <-> AMP + H+ + 5-Phospho-alpha-D-ribose 1-diphosphate  (cytosol)
   Genes: WP_054653372.1 or WP_054653569.1

Raffinose Metabolism
1. Raffinose hydrolyzing enzyme (RAFH), EC 3.2.1.26
   H2O + Raffinose -> D-Fructose + Melibiose  (cytosol)
   Genes: WP_054653404.1

Pentose and glucuronate interconversions
1. Ribitol transport in via proton symporter (Rbtt2)
   H+ [extracellular space] + Ribitol [extracellular space] -> H+ [cytosol] + Ribitol [cytosol]
2. Ribitol dehydrogenase (RBTDG), EC 1.1.1.56
   Nicotinamide adenine dinucleotide + Ribitol <-> H+ + Nicotinamide adenine dinucleotide - reduced + D-Ribulose  (cytosol)

Alanine, aspartate and glutamate metabolism
1. Serine-pyruvate aminotransferase (SPTc), EC 2.6.1.51
   Pyruvate + L-Serine <-> L-Alanine + Hydroxypyruvate  (cytosol)

Oxidoreduction of electron transfer metabolites
1. Succinyl-coA reductase (NADPH) (SSCOARy), EC 1.2.1.76
   H+ + Nicotinamide adenine dinucleotide phosphate - reduced + Succinyl-CoA <-> Coenzyme A + Nicotinamide adenine dinucleotide phosphate + Succinic semialdehyde  (cytosol)

Lipopolysaccharide biosynthesis
1. DTDP-4-dehydrorhamnose reductase (TDPDRRr), EC 1.1.1.133
   DTDP-L-rhamnose + Nicotinamide adenine dinucleotide phosphate <-> DTDP-4-dehydro-6-deoxy-L-mannose + H+ + Nicotinamide adenine dinucleotide phosphate - reduced  (cytosol)
   Genes: WP_054653731.1

Cofactor and Prosthetic Group Metabolism
1. Hydrogen peroxide reductase (thioredoxin) (THIORDXi), EC 1.11.1.16
   Hydrogen peroxide + Reduced thioredoxin -> 2 H2O + Oxidized thioredoxin  (cytosol)
   Genes: WP_054652195.1 and WP_054653463.1

Nucleotide interconversion
1. TMDSf, EC 2.1.1.45
   DUMP + Reduced FMN + 5,10-Methylenetetrahydrofolate -> DTMP + FMN + 5,6,7,8-Tetrahydrofolate  (cytosol)

Oxidative Phosphorylation
1. Thioredoxin reductase (NADPH) (TRDR), EC 1.8.1.9
   H+ + Nicotinamide adenine dinucleotide phosphate - reduced + Oxidized thioredoxin -> Nicotinamide adenine dinucleotide phosphate + Reduced thioredoxin  (cytosol)
   Genes: WP_054652051.1 or WP_054652195.1 or WP_054652205.1

Tryptophan metabolism
1. Tryptophan transaminase (TRPTA), EC 2.6.1.27
   2-Oxoglutarate + L-Tryptophan <-> L-Glutamate + Indolepyruvate  (cytosol)
   Genes: WP_054653528.1

UREA CYCLE
1. Urease (UREA), EC 3.5.1.5
   2 H+ + H2O + Urea -> CO2 + 2 Ammonium  (cytosol)